MapMan bin: Photosynthesis > photophosphorylation > chlororespiration > NADH dehydrogenase-like (NDH) complex > assembly and maintenance > assembly factor (CRR41)
Species: Dioscorea dumetorum
Database: MapMan bin assignment (PLAZA 5.0)
Identifier: 1.1.8.1.6.8
Parent bin: Photosynthesis > photophosphorylation > chlororespiration > NADH dehydrogenase-like (NDH) complex > assembly and maintenance

Genes assigned to this bin (1):
- DDU509G0137
